Lysine biosynthesis in Neisseria gonorrhoeae FA 1090

Genome GCF_000006845.1 (Betaproteobacteria); 8 of 12 orthologous groups present.

- MetL1, Aspartate kinase (COG0527; EC 2.7.2.4): NGO_RS04700 (WP_003688344.1, 405 aa)
- Asd, Aspartate-semialdehyde dehydrogenase (COG0136; EC 1.2.1.11): NGO_RS10070 (WP_003696344.1, 371 aa)
- DapA, 4-hydroxy-tetrahydrodipicolinate synthase (COG0329; EC 4.3.3.7): NGO_RS04660 (WP_003706330.1, 291 aa)
- DapB, 4-hydroxy-tetrahydrodipicolinate reductase (COG0289; EC 1.17.1.8): NGO_RS08885 (WP_003689993.1, 269 aa)
- DapD, Tetrahydrodipicolinate N-succinyltransferase (COG2171; EC 2.3.1.117): NGO_RS08260 (WP_003689804.1, 273 aa)
- DapF, Diaminopimelate epimerase (COG0253; EC 5.1.1.7): NGO_RS01750 (WP_003687738.1, 283 aa)
- LysA, Diaminopimelate decarboxylase (COG0019; EC 4.1.1.20): NGO_RS10645 (WP_003690402.1, 406 aa)
- LysX, LysW-2-aminoadipate ligase (COG0189; EC 6.3.2.43): NGO_RS05990 (WP_010358649.1, 318 aa)
Not found in this genome: AbgB (COG1473), ARO8 (COG1167), Lys2b (COG3320), Saccharopine reductase (COG1748)
